L-methionine biosynthesis via salvage pathway in Fusarium langsethiae

Class: Amino-acid biosynthesis. Proteins placed by automatic annotation (unreviewed entries).

Sub-pathway: S-methyl-5-thio-alpha-D-ribose 1-phosphate from S-methyl-5'-thioadenosine (phosphorylase route)
Step 1 of 1: S-methyl-5'-thioadenosine phosphorylase (EC 2.4.2.28). Genes: FLAG1_00895 (A0A0N0V8L3)
  S-methyl-5'-thioadenosine + phosphate = 5-(methylsulfanyl)-alpha-D-ribose 1-phosphate + adenine [RHEA:11852]

Sub-pathway: L-methionine from S-methyl-5-thio-alpha-D-ribose 1-phosphate
Step 1 of 6: S-methyl-5-thioribose-1-phosphate isomerase (EC 5.3.1.23). Genes: MRI1 (FLAG1_02822, A0A0M9F1G6)
  5-(methylsulfanyl)-alpha-D-ribose 1-phosphate = 5-(methylsulfanyl)-D-ribulose 1-phosphate [RHEA:19989]
Step 2 of 6: methylthioribulose 1-phosphate dehydratase (EC 4.2.1.109). Genes: MDE1 (FLAG1_01783, A0A0M9F3C9)
  5-(methylsulfanyl)-D-ribulose 1-phosphate = 5-methylsulfanyl-2,3-dioxopentyl phosphate + H2O [RHEA:15549]
Step 3 of 6: acireductone synthase (EC 3.1.3.77). Genes: UTR4 (FLAG1_04401, A0A0M9EYV2)
  5-methylsulfanyl-2,3-dioxopentyl phosphate + H2O = 1,2-dihydroxy-5-(methylsulfanyl)pent-1-en-3-one + phosphate [RHEA:21700]
Step 5 of 6: acireductone dioxygenase (Ni(2+)-requiring) (EC 1.13.11.53); acireductone dioxygenase (Fe(2+)-requiring) (EC 1.13.11.54). Genes: ADI1 (FLAG1_05253, A0A0M9EY21)
  1,2-dihydroxy-5-(methylsulfanyl)pent-1-en-3-one + O2 = 3-(methylsulfanyl)propanoate + CO + formate + 2 H(+) [RHEA:14161]
  1,2-dihydroxy-5-(methylsulfanyl)pent-1-en-3-one + O2 = 4-methylsulfanyl-2-oxobutanoate + formate + 2 H(+) [RHEA:24504]
